Isoleucine Biosynthesis (SMP0396284, PW406704)

Organism: Escherichia coli (strain K12)
Category: Metabolite Pathway / Metabolic
Propagated by homology from SMP0000838

Summary:
Isoleucine biosynthesis begins with L-threonine from the threonine biosynthesis pathway. L-threonine interacts with threonine dehydratase biosynthetic releasing water, a hydrogen ion and (2Z)-2-aminobut-2-enoate. The latter is isomerized into a 2-iminobutanoate which interacts with water and a hydrogen ion spontaneously, resulting in the release of ammonium and 2-ketobutyric acid. 2-ketobutyric acid reacts with pyruvic acid and hydrogen ions through an acetohydroxybutanoate synthase / acetolactate synthase 2 resulting in carbon dioxide and (S)-2-Aceto-2-hydroxybutanoic acid. (S)-2-Aceto-2-hydroxybutanoic acid is reduced by an NADPH driven acetohydroxy acid isomeroreductase releasing NADP and acetohydroxy acid isomeroreductase. The latter compound is dehydrated by a dihydroxy acid dehydratase resulting in 3-methyl-2-oxovaleric acid. This compound reacts in a reversible reaction with L-glutamic acid through a Branched-chain-amino-acid aminotransferase resulting in oxoglutaric acid and L-isoleucine. L-isoleucine can also be transported into the cytoplasm through two different methods: a branched chain amino acid ABC transporter or a branched chain amino acid transporter BrnQy.

Reactions among these elements:
1.  (2Z)-2-aminobut-2-enoate => 2-iminobutanoate
2. 2-iminobutanoate + Water + Hydrogen Ion => Ammonium + 2-Ketobutyric acid
3. 2-Ketobutyric acid + Hydrogen Ion + Pyruvic acid => Carbon dioxide + (S)-2-Aceto-2-hydroxybutanoic acid; enzyme: acetohydroxybutanoate synthase / acetolactate synthase (ilvG, ilvM), acetohydroxybutanoate synthase / acetolactate synthase 2 (ilvB, ilvN), acetolactate synthase / acetohydroxybutanoate synthase 3 (ilvI, ilvH)
4. 3-Methyl-2-oxovaleric acid <=> 2-Keto-3-methyl-valerate

Proteins:
Serine transporter (sdaC, P0AAD6); Acetolactate synthase isozyme 2 small subunit (ilvM, P0ADG1); Acetolactate synthase isozyme 2 large subunit (ilvG, P00892); Acetolactate synthase isozyme 1 small subunit (ilvN, P0ADF8); Acetolactate synthase isozyme 3 small subunit (ilvH, P00894); Zinc transporter zupT (zupT, P0A8H3); Aminodeoxychorismate lyase (pabC, P28305); High-affinity branched-chain amino acid transport ATP-binding protein livF (livF, P22731); Lipopolysaccharide export system ATP-binding protein lptB (lptB, P0A9V1); High-affinity branched-chain amino acid transport system permease protein livM (livM, P22729); High-affinity branched-chain amino acid transport system permease protein livH (livH, P0AEX7)

Compounds and other labels in the diagram:
 (2Z)-2-aminobut-2-enoate; (R) 2,3-Dihydroxy-3-methylvalerate; (S)-2-Aceto-2-hydroxybutanoic acid; 2-iminobutanoate; 2-Keto-3-methyl-valerate; 2-Ketobutyric acid; 3-Methyl-2-oxovaleric acid; Adenosine diphosphate; Adenosine triphosphate; Ammonium; Carbon dioxide; Hydrogen Ion; L-Glutamic acid; L-Isoleucine; L-Threonine; NADP; NADPH; Oxoglutaric acid; Phosphate; Pyruvic acid; Sodium; Water